Two-component system - Candidatus Phytoplasma australiense
KEGG pathway pal02020
Organism: Candidatus Phytoplasma australiense (Prokaryotes > Bacteria > Mycoplasmatota > Phytoplasma)
The steps and any description are KEGG's general ones. This genome's genes are matched to them by orthology.
Class: Environmental Information Processing > Signal transduction

Genes
  dnaA (PA0001): Chromosomal replication initiator protein [K02313]
  sfcA (PA0769): Malate dehydrogenase [K00027; EC 1.1.1.38]
  citS (PA0768): Putative malate/citrate symporter [K11616]
